Pathway: Viral life cycle - HIV-1 - Paracidovorax citrulli
KEGG pathway aav03250
Organism: Paracidovorax citrulli (Prokaryotes > Bacteria > Betaproteobacteria > Paracidovorax)
The steps and any description are KEGG's general ones. This genome's genes are matched to them by orthology.
Class: Genetic Information Processing > Information processing in viruses

Genes
* Aave_2317: Peptidylprolyl isomerase [K03767; EC 5.2.1.8]
